Metabolic network seed_Opt171101_1 of Streptococcus pneumoniae (strain ATCC BAA-255 / R6): one group of reactions.

- Dihydrolipoamide:NAD+ oxidoreductase (rxn01241): (R)-lipoamide + NADH + H(+) <=> (R)-dihydrolipoamide + NAD(+) [cytoplasm]. Genes: peg.1048
- NADPH:oxidized-thioredoxin oxidoreductase (rxn05289): NADP(+) + Thioredoxin <=> NADPH + trdox [cytoplasm]. Genes: peg.1311
- L-methionine:oxidized-thioredoxin S-oxidoreductase (rxn06077): L-methionine S-oxide + Thioredoxin <=> trdox + L-methionine + H2O [cytoplasm]. Genes: peg.1216 or peg.577

Group: Oxidoreductases: acting on a sulfur group of donors (EC 1.8)
